Oxidative phosphorylation - Acholeplasma brassicae
KEGG pathway abra00190
Organism: Acholeplasma brassicae (Prokaryotes > Bacteria > Mycoplasmatota > Acholeplasma)
Projected from a reference pathway through KEGG orthologs, so not all of it need apply to this organism.
Class: Metabolism > Energy metabolism

Reactions:
- Succinate + Quinone => Fumarate + Hydroquinone. Quinone + Succinate <=> Hydroquinone + Fumarate (R02164, EC 1.3.5.1). Catalysed by succinate dehydrogenase membrane anchor subunit: BN85316990.

Other genes on the map:
- atpA (BN85307540): ATP synthase subunit alpha (ATP synthase F1 sector subunit alpha) [K02111; EC 7.1.2.2, 7.2.2.1]
- atpD (BN85307560): ATP synthase subunit beta (ATP synthase F1 sector subunit beta) [K02112; EC 7.1.2.2, 7.2.2.1]
- atpG (BN85307550): ATP synthase gamma chain (ATP synthase F1 sector gamma subunit) [K02115]
- atpH (BN85307530): ATP synthase subunit delta (ATP synthase F(1) sector subunit delta) [K02113]
- atpB (BN85307500): ATP synthase subunit A (ATP synthase F0 complex) [K02108]
- atpF (BN85307520): ATP synthase subunit b (ATP synthase F(0) complex) [K02109]
- atpE (BN85307510): ATP synthase subunit C (ATP synthase F(0) complex) [K02110]
- ntpA (BN85305800): cation exporting V-type ATPase, subunit A [K02117; EC 7.1.2.2, 7.2.2.1]
- ntpB (BN85305810): cation exporting V-type ATPase, subunit B [K02118]
- ntpC (BN85305750): cation exporting V-type ATPase, subunit C [K02119]
- ntpD (BN85305820): cation exporting V-type ATP ATPase, subunit D [K02120]
- ntpG (BN85305780): cation exporting V-type ATPase, subunit G [K02122]
- ntpI (BN85305760): cation exporting V-type ATPase, subunit I [K02123]
- ntpK (BN85305770): cation exporting V-type ATPase, subunit K [K02124]
- ppa (BN85302010): Inorganic pyrophosphatase [K01507; EC 3.6.1.1]
- BN85315920: Bipartite prolipoprotein diacylglyceryl transferase and phosphatase domain, putative fragment [K06019; EC 3.6.1.1]
